Organism: Prevotella corporis. Proteins placed by automatic annotation (unreviewed entries).

Sub-pathway: (S)-dihydroorotate from bicarbonate
Step 1 of 3: carbamoyl-phosphate synthase (glutamine-hydrolyzing) (EC 6.3.5.5); glutaminase (EC 3.5.1.2). Genes: carA (HMPREF3226_01091, A0A133QBB2)
  hydrogencarbonate + L-glutamine + 2 ATP + H2O = carbamoyl phosphate + L-glutamate + 2 ADP + phosphate + 2 H(+) [RHEA:18633]
  L-glutamine + H2O = L-glutamate + NH4(+) [RHEA:15889]
Step 2 of 3: aspartate carbamoyltransferase (EC 2.1.3.2). Genes: pyrB (HMPREF3226_02397, A0A133PVU7)
  carbamoyl phosphate + L-aspartate = N-carbamoyl-L-aspartate + phosphate + H(+) [RHEA:20013]

Sub-pathway: UMP from orotate
Step 1 of 2: orotate phosphoribosyltransferase (EC 2.4.2.10). Genes: pyrE (HMPREF3226_00789, A0A133QEZ2)
  orotidine 5'-phosphate + diphosphate = orotate + 5-phospho-alpha-D-ribose 1-diphosphate [RHEA:10380]
Step 2 of 2: orotidine-5'-phosphate decarboxylase (EC 4.1.1.23). Genes: pyrF (HMPREF3226_00366, A0A133QL67)
  orotidine 5'-phosphate + H(+) = UMP + CO2 [RHEA:11596]

Not placed at a step:
Member. Genes: pyrD (HMPREF3226_00497, A0A133QJV6)
  (S)-dihydroorotate + A = orotate + AH2 [RHEA:18073]

Pathway: UMP biosynthesis via de novo pathway (pyrimidine metabolism) in Prevotella corporis.
